# Toluene degradation - Streptomyces genisteinicus
KEGG pathway sgj00623
Organism: Streptomyces genisteinicus (Prokaryotes > Bacteria > Actinomycetota > Streptomyces)
Projected from a reference pathway through KEGG orthologs, so not all of it need apply to this organism.
Class: Metabolism > Xenobiotics biodegradation and metabolism

[Reactions]
* Benzyl alcohol => Benzaldehyde. Benzyl alcohol + NAD+ <=> Benzaldehyde + NADH + H+ (R01763, EC 1.1.1.90). Catalysed by aryl-alcohol dehydrogenase: IAG43_29145, IAG43_03430.
* 2-Chloro-5-methylmaleylacetate => 5-Methylmaleylacetate. 2-Chloro-5-methylmaleylacetate + NADH + H+ <=> 5-Methylmaleylacetate + NAD+ + Hydrochloric acid (R09223, EC 1.3.1.32). Catalysed by maleylacetate reductase: IAG43_01655.
* 5-Methylmaleylacetate => 2-Methyl-3-oxoadipate. 5-Methylmaleylacetate + NADH + H+ <=> 2-Methyl-3-oxoadipate + NAD+ (R09224, EC 1.3.1.32). Catalysed by maleylacetate reductase: IAG43_01655.
